MapMan bin: Protein translocation > endoplasmic reticulum > co-translational insertion system > accessory component Sec63
Species: Selaginella moellendorffii
Database: MapMan bin assignment (PLAZA 5.0)
Identifier: 23.3.1.5
Parent bin: Protein translocation > endoplasmic reticulum > co-translational insertion system

Genes assigned to this bin (1):
- SMO364G0140
